Isoquinoline alkaloid biosynthesis in Blochmannia floridanus
Subsystem of Path2Models BMID000000140346, a genome-scale metabolic model of Blochmannia floridanus. It holds 2 reactions and 3 genes.
The model assigns no subsystems; reactions are grouped by the KEGG pathway of their KEGG reaction, so a group may be only a fragment of its pathway. Arrows are two-way because the pipeline did not curate directions.

1. L-tyrosine:2-oxoglutarate aminotransferase (MNXR32524_i), EC 2.6.1.1, 2.6.1.5, 2.6.1.57, 2.6.1.9
   2-oxoglutarate + L-tyrosine zwitterion <=> 3-(4-hydroxyphenyl)pyruvate + L-glutamate  (intracellular)
   Genes: Bfl422 or Bfl464 or MetaCyc_GHF7_422_MONOMER

2. L-Tyrosine:oxygen oxidoreductase (deaminating) (MNXR14134_i), EC 1.4.3.2
   H(+) + H2O + dioxygen + L-tyrosine zwitterion <=> H(+) + NH4(+) + 3-(4-hydroxyphenyl)pyruvate + hydrogen peroxide  (intracellular)
   Genes: Bfl422 or Bfl464